Type IV secretion system in Brevefilum fermentans

Genome GCF_900184705.1 (Chloroflexota); 2 of 18 orthologous groups present.

- VirB4, Type IV secretion system ATPase VirB4 (COG3451): CFX1CAM_RS04655 (WP_231941008.1, 788 aa)
- VirD4, Type IV secretion/DNA transfer system ATPase VirD4/TraG/TraD (COG3505): CFX1CAM_RS04535 (WP_087861872.1, 587 aa), CFX1CAM_RS10395 (WP_157891855.1, 869 aa)
Not found in this genome: VirB1 (COG6031), VirB2 (COG3838), VirB3 (COG3702), VirB5 (COG6032), VirB6 (COG3704), VirB7 (COG6033), VirB8 (COG3736), VirB9 (COG3504), VirB10 (COG2948), VirB11 (COG0630), VirD2 (COG3843), VirJ (COG3946), TraF (COG4959), TrbD (COG5268), TrbF (COG3701), TrbL (COG3846)
